L-tryptophan biosynthesis in Phytophthora fragariae

Class: Amino-acid biosynthesis. Proteins placed by automatic annotation (unreviewed entries).

Sub-pathway: L-tryptophan from chorismate
Step 4 of 5: indole-3-glycerol-phosphate synthase (EC 4.1.1.48); phosphoribosylanthranilate isomerase (EC 5.3.1.24). Genes: PF005_g13950 (A0A6A3EQF1)
  1-(2-carboxyphenylamino)-1-deoxy-D-ribulose 5-phosphate + H(+) = (1S,2R)-1-C-(indol-3-yl)glycerol 3-phosphate + CO2 + H2O [RHEA:23476]
  N-(5-phospho-beta-D-ribosyl)anthranilate = 1-(2-carboxyphenylamino)-1-deoxy-D-ribulose 5-phosphate [RHEA:21540]
Step 5 of 5: tryptophan synthase (EC 4.2.1.20). Genes: PF005_g5945 (A0A6A3FGI4), PF005_g5949 (A0A6A3YX02)
  (1S,2R)-1-C-(indol-3-yl)glycerol 3-phosphate + L-serine = D-glyceraldehyde 3-phosphate + L-tryptophan + H2O [RHEA:10532]

Not placed at a step:
Other members. Genes: PF005_g21428 (A0A6A3S7X8)
